Organism: Novosphingobium hassiacum. Proteins placed by automatic annotation (unreviewed entries).

Sub-pathway: (S)-malate from isocitrate
Step 2 of 2: malate synthase (EC 2.3.3.9). Genes: glcB (GGQ88_000458, A0A7W6EUF3)
  glyoxylate + acetyl-CoA + H2O = (S)-malate + CoA + H(+) [RHEA:18181]

Pathway: glyoxylate cycle (carbohydrate metabolism) in Novosphingobium hassiacum.
